A KEGG organism pathway
Organism: Paenisporosarcina antarctica (Prokaryotes > Bacteria > Bacilli > Paenisporosarcina)
Derived from the reference map by orthology, which does not show that the pathway is active here.

Reaction sequence 1 (genes listed for only part of it):
Step 1: GTP => Formamidopyrimidine nucleoside triphosphate. GTP + H2O <=> Formamidopyrimidine nucleoside triphosphate (R00428, EC 3.5.4.16). Catalysed by GTP cyclohydrolase IA: folE (E2636_09450).
Step 2: Formamidopyrimidine nucleoside triphosphate => 2,5-Diaminopyrimidine nucleoside triphosphate. Formamidopyrimidine nucleoside triphosphate + H2O <=> 2,5-Diaminopyrimidine nucleoside triphosphate + Formate (R05046, EC 3.5.4.16). Catalysed by GTP cyclohydrolase IA: folE.
Step 3: 2,5-Diaminopyrimidine nucleoside triphosphate <=> 2,5-Diamino-6-(5'-triphosphoryl-3',4'-trihydroxy-2'-oxopentyl)-amino-4-oxopyrimidine (R05048, EC 3.5.4.16). Catalysed by GTP cyclohydrolase IA: folE.
Step 4: 2,5-Diamino-6-(5'-triphosphoryl-3',4'-trihydroxy-2'-oxopentyl)-amino-4-oxopyrimidine => 7,8-Dihydroneopterin 3'-triphosphate. 7,8-Dihydroneopterin 3'-triphosphate + H2O <=> 2,5-Diamino-6-(5'-triphosphoryl-3',4'-trihydroxy-2'-oxopentyl)-amino-4-oxopyrimidine (R04639, EC 3.5.4.16). Catalysed by GTP cyclohydrolase IA: folE.
Step 5: 7,8-Dihydroneopterin 3'-triphosphate => Dihydroneopterin phosphate. Reaction R04638. No gene is listed for this step.
Step 6: Dihydroneopterin phosphate => 7,8-Dihydroneopterin. Reaction R04621. No gene is listed for this step.
Alternative to steps 5-6: 7,8-Dihydroneopterin 3'-triphosphate => 7,8-Dihydroneopterin. 7,8-Dihydroneopterin 3'-triphosphate + 3 H2O <=> 7,8-Dihydroneopterin + 3 Orthophosphate (R04620, EC 3.1.3.1). Catalysed by alkaline phosphatase: E2636_16040.
Step 7: 7,8-Dihydroneopterin => 6-(Hydroxymethyl)-7,8-dihydropterin. 7,8-Dihydroneopterin <=> Glycolaldehyde + 6-(Hydroxymethyl)-7,8-dihydropterin (R03504, EC 4.1.2.25). Catalysed by 7,8-dihydroneopterin aldolase/epimerase/oxygenase: folB (E2636_18470).
Step 8: 6-(Hydroxymethyl)-7,8-dihydropterin => 6-Hydroxymethyl-7,8-dihydropterin diphosphate. ATP + 6-(Hydroxymethyl)-7,8-dihydropterin <=> AMP + 6-Hydroxymethyl-7,8-dihydropterin diphosphate (R03503, EC 2.7.6.3). Catalysed by 2-amino-4-hydroxy-6-hydroxymethyldihydropteridine diphosphokinase: folK (E2636_18475).
Step 9: From the product of step 7: 6-(Hydroxymethyl)-7,8-dihydropterin => Dihydropteroate. 6-(Hydroxymethyl)-7,8-dihydropterin + 4-Aminobenzoate <=> Dihydropteroate + H2O (R03066, EC 2.5.1.15). Catalysed by dihydropteroate synthase: folP (E2636_18465).
Step 10: From the product of step 8: 6-Hydroxymethyl-7,8-dihydropterin diphosphate => Dihydropteroate. 6-Hydroxymethyl-7,8-dihydropterin diphosphate + 4-Aminobenzoate <=> Diphosphate + Dihydropteroate (R03067, EC 2.5.1.15). Catalysed by dihydropteroate synthase: folP.
Step 11: Dihydropteroate => Dihydrofolate. ATP + Dihydropteroate + L-Glutamate <=> ADP + Orthophosphate + Dihydrofolate (R02237, EC 6.3.2.12, 6.3.2.17). Catalysed by dihydrofolate synthase / folylpolyglutamate synthase: E2636_06305, E2636_06310.
Step 12: Dihydrofolate <=> Tetrahydrofolate. Tetrahydrofolate + NAD+ <=> Dihydrofolate + NADH + H+ (R00936, EC 1.5.1.3). Catalysed by dihydrofolate reductase: E2636_08595. Alternatively: Tetrahydrofolate + NADP+ <=> Dihydrofolate + NADPH + H+ (R00939, EC 1.5.1.3). Catalysed by dihydrofolate reductase: E2636_08595.

Reaction sequence 2:
Step 1: GTP => Formamidopyrimidine nucleoside triphosphate. Reaction R00428 (folE), as in step 1 of reaction sequence 1.
Step 2: Formamidopyrimidine nucleoside triphosphate => 2,5-Diaminopyrimidine nucleoside triphosphate. Reaction R05046 (folE), as in step 2 of reaction sequence 1.
Step 3: 2,5-Diaminopyrimidine nucleoside triphosphate => 2,5-Diamino-6-(5'-triphosphoryl-3',4'-trihydroxy-2'-oxopentyl)-amino-4-oxopyrimidine. Reaction R05048 (folE), as in step 3 of reaction sequence 1.
Step 4: 2,5-Diamino-6-(5'-triphosphoryl-3',4'-trihydroxy-2'-oxopentyl)-amino-4-oxopyrimidine => 7,8-Dihydroneopterin 3'-triphosphate. Reaction R04639 (folE), as in step 4 of reaction sequence 1.
Step 5: 7,8-Dihydroneopterin 3'-triphosphate => 6-Carboxy-5,6,7,8-tetrahydropterin. 7,8-Dihydroneopterin 3'-triphosphate + H2O <=> 6-Carboxy-5,6,7,8-tetrahydropterin + Acetaldehyde + Triphosphate (R09959, EC 4.1.2.50). Catalysed by 6-pyruvoyltetrahydropterin/6-carboxytetrahydropterin synthase: queD (E2636_02085).
Step 6: 6-Carboxy-5,6,7,8-tetrahydropterin => 7-Carboxy-7-carbaguanine. 6-Carboxy-5,6,7,8-tetrahydropterin <=> 7-Carboxy-7-carbaguanine + Ammonia (R10002, EC 4.3.99.3). Catalysed by 7-carboxy-7-deazaguanine synthase: queE (E2636_02080).
Step 7: 7-Carboxy-7-carbaguanine => 7-Cyano-7-carbaguanine. 2 ATP + Ammonia + 7-Carboxy-7-carbaguanine <=> 2 AMP + 2 Diphosphate + 7-Cyano-7-carbaguanine (R09978, EC 6.3.4.20). Catalysed by 7-cyano-7-deazaguanine synthase: queC (E2636_02090).
Step 8: 7-Cyano-7-carbaguanine => 7-Aminomethyl-7-carbaguanine. 7-Aminomethyl-7-carbaguanine + 2 NADP+ <=> 7-Cyano-7-carbaguanine + 2 NADPH + 2 H+ (R07605, EC 1.7.1.13). Catalysed by 7-cyano-7-deazaguanine reductase: queF (E2636_02075).

Reaction sequence 3:
Step 1: GTP => (8S)-3',8-Cyclo-7,8-dihydroguanosine 5'-triphosphate. GTP + S-Adenosyl-L-methionine + Reduced acceptor <=> (8S)-3',8-Cyclo-7,8-dihydroguanosine 5'-triphosphate + 5'-Deoxyadenosine + L-Methionine + Acceptor (R09394, EC 4.1.99.22). Catalysed by GTP 3',8-cyclase: moaA (E2636_08000).
Step 2: (8S)-3',8-Cyclo-7,8-dihydroguanosine 5'-triphosphate => Precursor Z. (8S)-3',8-Cyclo-7,8-dihydroguanosine 5'-triphosphate + H2O <=> Precursor Z + Diphosphate (R11372, EC 4.6.1.17). Catalysed by cyclic pyranopterin monophosphate synthase: moaC (E2636_08030).
Step 3: Precursor Z => Molybdopterin. Precursor Z + 2 Thiocarboxy-[sulfur-carrier protein] <=> Molybdopterin + 2 Sulfur-carrier protein (R09395, EC 2.8.1.12). Catalysed by molybdopterin synthase catalytic subunit: E2636_08015.
Step 4: Molybdopterin => Adenylated molybdopterin. ATP + Molybdopterin <=> Diphosphate + Adenylated molybdopterin (R09726, EC 2.7.7.75). Catalysed by molybdopterin adenylyltransferase: E2636_08035.
Step 5: Adenylated molybdopterin => Molybdoenzyme molybdenum cofactor. Adenylated molybdopterin + Molybdate <=> Molybdoenzyme molybdenum cofactor + AMP + H2O (R09735, EC 2.10.1.1). Catalysed by molybdopterin molybdotransferase: E2636_08025.

Further reactions:
GTP => 2,5-Diamino-6-(5-phospho-D-ribosylamino)pyrimidin-4(3H)-one. GTP + 4 H2O <=> Formate + 2,5-Diamino-6-(5-phospho-D-ribosylamino)pyrimidin-4(3H)-one + 2 Orthophosphate (R00425, EC 3.5.4.25). Catalysed by GTP cyclohydrolase II: E2636_03795; 3,4-dihydroxy 2-butanone 4-phosphate synthase / GTP cyclohydrolase II: E2636_03795, E2636_01695.
7,8-Dihydroneopterin 3'-triphosphate => 6-Pyruvoyltetrahydropterin. 7,8-Dihydroneopterin 3'-triphosphate <=> 6-Pyruvoyltetrahydropterin + Triphosphate (R04286, EC 4.2.3.12). Catalysed by 6-pyruvoyltetrahydropterin/6-carboxytetrahydropterin synthase: queD.
7,8-Dihydroneopterin => 7,8-Dihydroxanthopterin. 7,8-Dihydroneopterin + Oxygen <=> 7,8-Dihydroxanthopterin + Formate + Glycolaldehyde (R11037, EC 1.13.11.81). Catalysed by 7,8-dihydroneopterin aldolase/epimerase/oxygenase: folB.
7,8-Dihydroneopterin <=> 7,8-Dihydromonapterin (R11073, EC 5.1.99.8). Catalysed by 7,8-dihydroneopterin aldolase/epimerase/oxygenase: folB.
Dihydrofolate <=> Folate. Dihydrofolate + NAD+ <=> Folate + NADH + H+ (R02235, EC 1.5.1.3). Catalysed by dihydrofolate reductase: E2636_08595.
Folate => Tetrahydrofolate. Tetrahydrofolate + 2 NAD+ <=> Folate + 2 NADH + 2 H+ (R00937, EC 1.5.1.3). Catalysed by dihydrofolate reductase: E2636_08595.
Tetrahydrofolate <=> THF-L-glutamate. ATP + Tetrahydrofolate + L-Glutamate <=> ADP + Orthophosphate + THF-L-glutamate (R00942, EC 6.3.2.17). Catalysed by dihydrofolate synthase / folylpolyglutamate synthase: E2636_06305, E2636_06310.
Folate => Tetrahydrofolate. Tetrahydrofolate + 2 NADP+ <=> Folate + 2 NADPH + 2 H+ (R00940, EC 1.5.1.3). Catalysed by dihydrofolate reductase: E2636_08595.
Dihydrofolate <=> Folate. Dihydrofolate + NADP+ <=> Folate + NADPH + H+ (R02236, EC 1.5.1.3). Catalysed by dihydrofolate reductase: E2636_08595.
7,8-Dihydrobiopterin => Tetrahydrobiopterin. Tetrahydrobiopterin + NADP+ <=> 7,8-Dihydrobiopterin + NADPH + H+ (R11765, EC 1.5.1.3). Catalysed by dihydrofolate reductase: E2636_08595.
Molybdoenzyme molybdenum cofactor => Guanylyl molybdenum cofactor. Molybdoenzyme molybdenum cofactor + GTP <=> Guanylyl molybdenum cofactor + Diphosphate (R11581, EC 2.7.7.77). Catalysed by molybdenum cofactor guanylyltransferase: E2636_08005.
4-Amino-4-deoxychorismate => 4-Aminobenzoate. 4-Amino-4-deoxychorismate <=> 4-Aminobenzoate + Pyruvate (R05553, EC 4.1.3.38). Catalysed by 4-amino-4-deoxychorismate lyase: pabC (E2636_18460).
Chorismate => 4-Amino-4-deoxychorismate. Chorismate + 2 L-Glutamine + H2O <=> 4-Amino-4-deoxychorismate + 2 L-Glutamate + Ammonia (R12939, EC 2.6.1.123). Catalysed by 4-amino-4-deoxychorismate synthase (2-amino-4-deoxychorismate-forming) component II: pabA (E2636_18455); 4-amino-4-deoxychorismate synthase (2-amino-4-deoxychorismate-forming) component I: E2636_18450.
THF-polyglutamate <=> THF-polyglutamate. ATP + THF-polyglutamate(n) + L-Glutamate <=> ADP + Orthophosphate + THF-polyglutamate(n+1) (R04241, EC 6.3.2.17). Catalysed by dihydrofolate synthase / folylpolyglutamate synthase: E2636_06305, E2636_06310.

Compounds on the reference map, across all species:
GTP; Tetrahydrofolate; 5-Phospho-alpha-D-ribose 1-diphosphate; 4-Hydroxybenzoate; Chorismate; Glycolaldehyde; Dihydrobiopterin; Tetrahydrobiopterin; Dihydrofolate; Folate; 4-Aminobenzoate; Sepiapterin; Dihydropteroate; 5,6,7,8-Tetrahydromethanopterin; 6-(Hydroxymethyl)-7,8-dihydropterin; 2,5-Diamino-6-(5-phospho-D-ribosylamino)pyrimidin-4(3H)-one; Pyrimidodiazepine; 7,8-Dihydrobiopterin; THF-polyglutamate; 6-Pyruvoyltetrahydropterin; 6-Lactoyl-5,6,7,8-tetrahydropterin; 6-Hydroxymethyl-7,8-dihydropterin diphosphate; 7,8-Dihydroneopterin; 7,8-Dihydroneopterin 3'-triphosphate; Formamidopyrimidine nucleoside triphosphate; 2,5-Diaminopyrimidine nucleoside triphosphate; Molybdopterin; Dihydroneopterin phosphate; Neopterin; 7,8-Dihydromethanopterin; 2,5-Diamino-6-(5'-triphosphoryl-3',4'-trihydroxy-2'-oxopentyl)-amino-4-oxopyrimidine; Biopterin; THF-L-glutamate; 4-Amino-4-deoxychorismate; 4a-Hydroxytetrahydrobiopterin; 7-Cyano-7-carbaguanine; 7-Aminomethyl-7-carbaguanine; Molybdoenzyme molybdenum cofactor; Precursor Z; Tetrahydrosarcinapterin; Adenylated molybdopterin; Guanylyl molybdenum cofactor; 6-Carboxy-5,6,7,8-tetrahydropterin; 7-Carboxy-7-carbaguanine; L-threo-Tetrahydrobiopterin; 4-(beta-D-Ribofuranosyl)aniline 5'-phosphate; N-[(7,8-Dihydropterin-6-yl)methyl]-4-(beta-D-ribofuranosyl)aniline 5'-phosphate; 7,8-Dihydroneopterin 2'-phosphate; 7,8-Dihydroneopterin 2',3'-cyclic phosphate; 5,6,7,8-Tetrahydromonapterin; 7,8-Dihydromonapterin; 7,8-Dihydroxanthopterin; 7,8-Dihydromonapterin 3'-triphosphate; 4-(beta-D-Ribofuranosyl)phenol 5'-phosphate; (8S)-3',8-Cyclo-7,8-dihydroguanosine 5'-triphosphate; Cytidylyl molybdenum cofactor; Thio-molybdenum cofactor; 6-(1'-Hydroxy-2'-oxopropyl)-tetrahydropterin

Name of this pathway: Folate biosynthesis - Paenisporosarcina antarctica
KEGG pathway panc00790
Class: Metabolism > Metabolism of cofactors and vitamins

Modules complete in this genome:
Tetrahydrofolate biosynthesis, GTP => THF (M00126)
Molybdenum cofactor biosynthesis, GTP => molybdenum cofactor (M00880)
PreQ1 biosynthesis, GTP => 7-Aminomethyl-7-deazaguanine (M00988)

Related pathways:
Purine metabolism; Benzoate degradation; Phenylalanine, tyrosine and tryptophan biosynthesis; One carbon pool by folate; Methane metabolism
